A KEGG organism pathway
Organism: Pusillibacter faecalis (Prokaryotes > Bacteria > Clostridia > Pusillibacter)
Projected from a reference pathway through KEGG orthologs, so not all of it need apply to this organism.

[Reaction sequence 1]
Step 1: D-Galactose <=> alpha-D-Galactose (R10619, EC 5.1.3.3). Catalysed by aldose 1-epimerase: MM59RIKEN_08980.
Step 2: alpha-D-Galactose => alpha-D-Galactose 1-phosphate. ATP + alpha-D-Galactose <=> ADP + alpha-D-Galactose 1-phosphate (R01092, EC 2.7.1.6). Catalysed by galactokinase: galK (MM59RIKEN_08960).
Step 3: alpha-D-Galactose 1-phosphate + UDP-glucose <=> UDP-alpha-D-galactose + D-Glucose 1-phosphate. UDP-glucose + alpha-D-Galactose 1-phosphate <=> D-Glucose 1-phosphate + UDP-alpha-D-galactose (R00955, EC 2.7.7.12). Catalysed by UDPglucose--hexose-1-phosphate uridylyltransferase: galT (MM59RIKEN_08970).
Step 4: UDP-alpha-D-galactose <=> UDP-glucose. UDP-glucose <=> UDP-alpha-D-galactose (R00291, EC 5.1.3.2). Catalysed by UDP-glucose 4-epimerase: galE (MM59RIKEN_23930).

[Further reactions]
D-Tagatose 6-phosphate <=> D-Tagatose 1,6-bisphosphate. D-Tagatose 6-phosphate + ATP <=> D-Tagatose 1,6-bisphosphate + ADP (R03236, EC 2.7.1.11). Catalysed by 6-phosphofructokinase 1: pfkA (MM59RIKEN_04360); ATP-dependent phosphofructokinase / diphosphate-dependent phosphofructokinase: pfp (MM59RIKEN_32490).
D-Tagatose 6-phosphate <=> D-Tagatose 1,6-bisphosphate. CTP + D-Tagatose 6-phosphate <=> CDP + D-Tagatose 1,6-bisphosphate (R03237, EC 2.7.1.11). Catalysed by 6-phosphofructokinase 1: pfkA.
D-Tagatose 6-phosphate <=> D-Tagatose 1,6-bisphosphate. UTP + D-Tagatose 6-phosphate <=> UDP + D-Tagatose 1,6-bisphosphate (R03238, EC 2.7.1.11). Catalysed by 6-phosphofructokinase 1: pfkA.
D-Tagatose 6-phosphate <=> D-Tagatose 1,6-bisphosphate. ITP + D-Tagatose 6-phosphate <=> IDP + D-Tagatose 1,6-bisphosphate (R03239, EC 2.7.1.11). Catalysed by 6-phosphofructokinase 1: pfkA.
alpha-D-Glucose <=> alpha-D-Glucose 6-phosphate. ATP + alpha-D-Glucose <=> ADP + alpha-D-Glucose 6-phosphate (R01786, EC 2.7.1.2). Catalysed by glucokinase: glkA (MM59RIKEN_00510).
D-Glucose 1-phosphate <=> alpha-D-Glucose 6-phosphate (R00959, EC 5.4.2.2). Catalysed by phosphoglucomutase: pgm2 (MM59RIKEN_02660).

This pathway is Galactose metabolism - Pusillibacter faecalis.
KEGG pathway pfaa00052
Class: Metabolism > Carbohydrate metabolism

[Modules complete in this genome]
Galactose degradation, Leloir pathway, galactose => alpha-D-glucose-1P (M00632)
UDP-Gal biosynthesis, Gal => UDP-Gal (M00554)
